Carbohydrate-active enzymes of one genome, by CAZy family (locus or protein name [GenBank protein]).
Glycoside Hydrolases (GH) in 29 proteins; GlycosylTransferases (GT) in 42 proteins; Polysaccharide Lyases (PL) in 4 proteins; Carbohydrate Esterases (CE) in 3 proteins; Auxiliary Activitys (AA) in 1 proteins; Carbohydrate-Binding Modules (CBM) in 11 proteins

GH3
  LOY67_06705 (BglX) [UZE25101.1]
  LOY67_09145 (NagZ) [UZE26464.1]
GH8
  LOY67_15880 (BcsZ) [UZE21527.1]
  LOY67_12270 (BcsZ) [UZE26491.1]
GH13
  LOY67_10530 [UZE25806.1]
  LOY67_13210 [UZE26316.1]
  LOY67_10535 (TreS) [UZE25807.1]
GH15
  LOY67_19065 [UZE22132.1]
GH19
  LOY67_05835 [UZE24935.1]
GH23
  LOY67_09080 [UZE25535.1]
  LOY67_09620 [UZE25636.1]
  LOY67_08340 [UZE25398.1]
  LOY67_22300 (MltF) [UZE22727.1]
GH23+CBM50+CBM50
  LOY67_16280 [UZE21605.1]
GH32
  LOY67_14325 [UZE21229.1]
GH37
  LOY67_15785 (TreA) [UZE21508.1]
GH73
  LOY67_07640 (FlgJ) [UZE25269.1]
GH77
  LOY67_13215 (MalQ) [UZE26317.1]
GH102
  LOY67_26150 [UZE23435.1]
GH103
  LOY67_24155 (MltB) [UZE23065.1]
  LOY67_24120 [UZE23059.1]
GH186
  LOY67_01890 [UZE24192.1]
  LOY67_05185 [UZE24812.1]
GHnc
  LOY67_19640 (MltG) [UZE22235.1]
  LOY67_24150 [UZE23064.1]
GT1
  LOY67_12915 [UZE26263.1]
GT2
  LOY67_07585 [UZE25259.1]
  LOY67_07660 [UZE25272.1]
  LOY67_12260 (BcsA) [UZE26138.1]
  LOY67_22155 [UZE22699.1]
  LOY67_02250 [UZE24262.1]
  LOY67_18490 [UZE22035.1]
  LOY67_15890 (BcsA) [UZE21529.1]
  LOY67_14640 [UZE21287.1]
  LOY67_00720 (PgaC) [UZE23967.1]
  LOY67_22510 (Alg8) [UZE26548.1]
  LOY67_01895 (MdoH) [UZE24193.1]
  LOY67_18495 [UZE22036.1]
GT2+GT2+GTnc
  LOY67_07655 [UZE26448.1]
GT4
  LOY67_02475 [UZE24306.1]
  LOY67_02500 [UZE24310.1]
  LOY67_18480 [UZE22033.1]
  LOY67_08210 [UZE25374.1]
  LOY67_21860 (fragment) [UZE22642.1]
  LOY67_04355 [UZE24652.1]
  LOY67_08220 [UZE25376.1]
  LOY67_02445 [UZE24300.1]
GT5
  LOY67_13225 (GlgA) [UZE26319.1]
GT9
  LOY67_02435 (WaaF) [UZE24298.1]
  LOY67_02440 (WaaC) [UZE24299.1]
GT19
  LOY67_05545 (LpxB) [UZE24882.1]
GT28
  LOY67_22665 (MurG) [UZE22796.1]
GT30
  LOY67_02560 (WaaA) [UZE24322.1]
GT35
  LOY67_01780 [UZE24170.1]
GT44
  LOY67_03100 [UZE24419.1]
GT51
  LOY67_23280 (MrcB) [UZE22901.1]
  LOY67_02040 [UZE24222.1]
  LOY67_26460 (MtgA) [UZE23493.1]
GT104
  LOY67_08435 (EarP) [UZE25417.1]
GT119
  LOY67_22670 (FtsW) [UZE26551.1]
  LOY67_24160 (RodA) [UZE26564.1]
GT121
  LOY67_02510 [UZE24312.1]
  LOY67_18485 [UZE22034.1]
GT133
  LOY67_08185 (fragment) [UZE25369.1]
GTnc
  LOY67_02490 [UZE24308.1]
  LOY67_14430 [UZE21247.1]
PL1
  LOY67_23005 [UZE22855.1]
PL5
  LOY67_22540 [UZE26550.1]
PL7
  LOY67_26075 [UZE23421.1]
  LOY67_10195 [UZE25746.1]
CE4
  LOY67_20335 (PuuE) [UZE22363.1]
CE4+GH153
  LOY67_00715 (PgaB) [UZE23966.1]
CE11
  LOY67_22635 (LpxC) [UZE22790.1]
AA10+CBM73
  LOY67_02100 (GbpA) [UZE24234.1]
CBM48+GH13
  LOY67_10540 (GlgB) [UZE25808.1]
  LOY67_13200 (GlgX) [UZE26314.1]
  LOY67_13220 (TreZ) [UZE26318.1]
CBM50
  LOY67_12385 [UZE26161.1]
  LOY67_01410 (LysM) [UZE24100.1]
  LOY67_12405 [UZE26165.1]
  LOY67_02700 [UZE26413.1]
  LOY67_05630 [UZE24897.1]
  LOY67_00325 [UZE23895.1]

The entry described above is Pseudomonas sp. B21-056.